One subsystem of EMBL GEMs Pseudooceanicola marinus CECT 7751, a genome-scale metabolic model of Pseudooceanicola marinus CECT 7751: 4 reactions and 3 genes.
The model file names no subsystems; reactions are grouped by the subsystem or pathway that their identifiers have in BiGG, VMH, KEGG or MetaCyc, so a group may be only a fragment of its pathway.

1. 3-hydroxyacyl-CoA dehydratase (3-hydroxyisobutyryl-CoA) (mitochondria), EC 4.2.1.17
   H2O + 2-Methylprop-2-enoyl-CoA -> (S)-3-Hydroxyisobutyryl-CoA  (cytosol)

2. 2 Methylprop 2 enoyl CoA  2 Methylbut 2 enoyl CoA, EC 4.2.1.17
   H2O + Trans-2-Methylbut-2-enoyl-CoA <-> (S)-3-Hydroxy-2-methylbutyryl-CoA  (cytosol)
   Genes: WP_085886238.1 or WP_085887180.1

3. 3 hydroxyacyl CoA dehydrogenase  2 Methylacetoacetyl CoA, EC 1.1.1.35
   NAD+ + (S)-3-Hydroxy-2-methylbutyryl-CoA <-> H+ + NADH + 2-Methyl-3-acetoacetyl-CoA  (cytosol)

4. 2-Methylacetyl-CoA thiolase, EC 2.3.1.9
   CoA + 2-Methyl-3-acetoacetyl-CoA -> Acetyl-CoA + Propanoyl-CoA  (cytosol)
   Genes: WP_085886395.1

Genes: WP_085886238.1, WP_085887180.1, WP_085886395.1

Subsystem: Valine, leucine and isoleucine degradation